RNA biosynthesis > RNA polymerase III-dependent transcription > TFIIIc transcription factor complex > component TFC2/YY1
Eragrostis curvula, MapMan bin assignment (PLAZA 5.0)

Identifier: 15.4.4.2
Parent bin: RNA biosynthesis > RNA polymerase III-dependent transcription > TFIIIc transcription factor complex

Genes assigned to this bin (3):
- EJB05_34464
- EJB05_21320
- EJB05_21367
